UMP biosynthesis via salvage pathway in Actibacterium mucosum KCTC 23349

Class: Pyrimidine metabolism. Proteins placed by automatic annotation (unreviewed entries).

Sub-pathway: UMP from uracil
Step 1 of 1: uracil phosphoribosyltransferase (EC 2.4.2.9). Genes: upp (ACMU_15760, A0A037ZFF3)
  UMP + diphosphate = 5-phospho-alpha-D-ribose 1-diphosphate + uracil [RHEA:13017]
